Riboflavin biosynthesis in Paraburkholderia acidisoli

Class: Cofactor biosynthesis. Proteins placed by automatic annotation (unreviewed entries).

Sub-pathway: 2-hydroxy-3-oxobutyl phosphate from D-ribulose 5-phosphate
Step 1 of 1: 3,4-dihydroxy-2-butanone-4-phosphate synthase (EC 4.1.99.12). Genes: ribB (FAZ98_10300, A0A7Z2GHV4), ribB (FAZ98_11430, A0A7Z2GIV6)
  D-ribulose 5-phosphate = (2S)-2-hydroxy-3-oxobutyl phosphate + formate + H(+) [RHEA:18457]

Sub-pathway: 5-amino-6-(D-ribitylamino)uracil from GTP
Step 1 of 4: GTP cyclohydrolase II (EC 3.5.4.25). Genes: ribA (FAZ98_20905, A0A7Z2GML9)
  GTP + 4 H2O = 2,5-diamino-6-hydroxy-4-(5-phosphoribosylamino)-pyrimidine + formate + 2 phosphate + 3 H(+) [RHEA:23704]
Step 2 of 4: diaminohydroxyphosphoribosylaminopyrimidine deaminase (EC 3.5.4.26); 5-amino-6-(5-phosphoribosylamino)uracil reductase (EC 1.1.1.193). Genes: ribD (FAZ98_10275, A0A7Z2GHU6)
  2,5-diamino-6-hydroxy-4-(5-phosphoribosylamino)-pyrimidine + H2O + H(+) = 5-amino-6-(5-phospho-D-ribosylamino)uracil + NH4(+) [RHEA:21868]
  5-amino-6-(5-phospho-D-ribitylamino)uracil + NADP(+) = 5-amino-6-(5-phospho-D-ribosylamino)uracil + NADPH + H(+) [RHEA:17845]

Sub-pathway: riboflavin from 2-hydroxy-3-oxobutyl phosphate and 5-amino-6-(D-ribitylamino)uracil
Step 1 of 2: 6,7-dimethyl-8-ribityllumazine synthase (EC 2.5.1.78). Genes: ribH (FAZ98_10305, A0A7Z2GHU3)
  (2S)-2-hydroxy-3-oxobutyl phosphate + 5-amino-6-(D-ribitylamino)uracil = 6,7-dimethyl-8-(1-D-ribityl)lumazine + phosphate + 2 H2O + H(+) [RHEA:26152]
